Organism: Aeromonas dhakensis. Proteins placed by automatic annotation (unreviewed entries).

Sub-pathway: 7,8-diaminononanoate from 8-amino-7-oxononanoate (SAM route)
Step 1 of 1: adenosylmethionine--8-amino-7-oxononanoate transaminase (EC 2.6.1.62). Genes: bioA (HMPREF1171_00569, K1JNF6)
  (8S)-8-amino-7-oxononanoate + S-adenosyl-L-methionine = S-adenosyl-4-methylsulfanyl-2-oxobutanoate + (7R,8S)-7,8-diammoniononanoate [RHEA:16861]

Sub-pathway: biotin from 7,8-diaminononanoate
Step 1 of 2: dethiobiotin synthase (EC 6.3.3.3). Genes: bioD (HMPREF1171_00573, K1JGM6)
  (7R,8S)-7,8-diammoniononanoate + CO2 + ATP = (4R,5S)-dethiobiotin + ADP + phosphate + 3 H(+) [RHEA:15805]
Step 2 of 2: biotin synthase (EC 2.8.1.6). Genes: bioB (HMPREF1171_00570, K1JRV6)
  (4R,5S)-dethiobiotin + (sulfur carrier)-SH + 2 reduced [2Fe-2S]-[ferredoxin] + 2 S-adenosyl-L-methionine = (sulfur carrier)-H + biotin + 2 5'-deoxyadenosine + 2 L-methionine + 2 oxidized [2Fe-2S]-[ferredoxin] [RHEA:22060]

Not placed at a step:
Member: malonyl-[acyl-carrier protein] O-methyltransferase (EC 2.1.1.197). Genes: bioC (HMPREF1171_00572, K1JCN2)
  malonyl-[ACP] + S-adenosyl-L-methionine = malonyl-[ACP] methyl ester + S-adenosyl-L-homocysteine [RHEA:17105]
Member: 8-amino-7-oxononanoate synthase (EC 2.3.1.47). Genes: bioF (HMPREF1171_00571, K1KCD7)
  6-carboxyhexanoyl-[ACP] + L-alanine + H(+) = (8S)-8-amino-7-oxononanoate + holo-[ACP] + CO2 [RHEA:42288]
Member: pimeloyl-[acyl-carrier protein] methyl ester esterase (EC 3.1.1.85). Genes: bioH (HMPREF1171_03798, K1K388)
  6-carboxyhexanoyl-[ACP] methyl ester + H2O = 6-carboxyhexanoyl-[ACP] + methanol + H(+) [RHEA:42700]

Pathway: biotin biosynthesis (cofactor biosynthesis) in Aeromonas dhakensis.
